Organism: Natronogracilivirga saccharolytica. Proteins placed by automatic annotation (unreviewed entries).

Sub-pathway: L-glutamate from L-proline
Step 1 of 2: proline dehydrogenase (EC 1.5.5.2). Genes: NATSA_03310 (A0A8J7RPU7)
  L-proline + a quinone = (S)-1-pyrroline-5-carboxylate + a quinol + H(+) [RHEA:23784]
Step 2 of 2: L-glutamate gamma-semialdehyde dehydrogenase (EC 1.2.1.88). Genes: pruA (NATSA_08515, A0A8J7RRZ7)
  L-glutamate 5-semialdehyde + NAD(+) + H2O = L-glutamate + NADH + 2 H(+) [RHEA:30235]

Pathway: L-proline degradation into L-glutamate (amino-acid degradation) in Natronogracilivirga saccharolytica.
